One subsystem of 16bestgem Pythium ultimum, a genome-scale metabolic model of Globisporangium ultimum: 3 reactions and 6 genes.

- all-trans-hexaprenyl diphosphate + 4-Hydroxybenzoate => 4-hydroxy-3-hexaprenylbenzoate + diphosphate in the cytosol. rxn03894, encoded by (PYU1_T008370) or (PYU1_T014085) or (PYU1_T013457 and PYU1_T013458).
- S-adenosyl-L-methionine + 3-demethylubiquinol-6 => H+ + ubiquinol-6 + S-adenosyl-L-homocysteine in the cytosol. 3-demethylubiquinol-6 3-O-methyltransferase, encoded by PYU1_T008686.
- 2-all trans-hexaprenyl-6-methoxyhydroquinone + S-adenosyl-L-methionine => H+ + 2-all-trans-hexaprenyl-6-methoxy-3-methyl-1,4-benzoquinol + S-adenosyl-L-homocysteine in the cytosol. RXN3O-54, encoded by PYU1_T009110.

Subsystem: ubiquinol-6 biosynthesis from 4-hydroxybenzoate (eukaryotic)